Pathway: Proteasome - Streptomyces flavofungini
KEGG pathway sfp03050
Organism: Streptomyces flavofungini (Prokaryotes > Bacteria > Actinomycetota > Streptomyces)
Projected from a reference pathway through KEGG orthologs, so not all of it need apply to this organism.
Class: Genetic Information Processing > Folding, sorting and degradation

The proteasome is a protein-destroying apparatus involved in many essential cellular functions, such as regulation of cell cycle, cell differentiation, signal transduction pathways, antigen processing for appropriate immune responses, stress signaling, inflammatory responses, and apoptosis. It is capable of degrading a variety of cellular proteins in a rapid and timely fashion and most substrate proteins are modified by ubiquitin before their degradation by the proteasome. The proteasome is a large protein complex consisting of a proteolytic core called the 20S particle and ancillary factors that regulate its activity in various ways. The most common form is the 26S proteasome containing one 20S core particle and two 19S regulatory particles that enable the proteasome to degrade ubiquitinated proteins by an ATP-dependent mechanism. Another form is the immunoproteasome containing two 11S regulatory particles, PA28 alpha and PA28 beta, which are induced by interferon gamma under the conditions of intensified immune response. Other regulatory particles include PA28 gamma and PA200. Although PA28 gamma also belongs to a family of activators of the 20S proteasome, it is localized within the nucleus and forms a homoheptamer. PA28 gamma has been implicated in the regulation of cell cycle progression and apoptosis. PA200 has been identified as a large nuclear protein that stimulates proteasomal hydrolysis of peptides.

Genes:
arc (QUY26_32510): proteasome ATPase [K13527]
prcA (QUY26_32535): proteasome subunit alpha [K03432; EC 3.4.25.1]
prcB (QUY26_32530): proteasome subunit beta [K03433; EC 3.4.25.1]
